Organism: Pteruthius melanotis. Proteins placed by automatic annotation (unreviewed entries).

Sub-pathway: N-acetyl-alpha-D-glucosamine 1-phosphate from alpha-D-glucosamine 6-phosphate (route I)
Step 1 of 2: glucosamine-phosphate N-acetyltransferase (EC 2.3.1.4). Genes: Gnpnat1 (PTEMEL_R07301, A0A852MVV2)
  D-glucosamine 6-phosphate + acetyl-CoA = N-acetyl-D-glucosamine 6-phosphate + CoA + H(+) [RHEA:10292]
Step 2 of 2: phosphoacetylglucosamine mutase (EC 5.4.2.3). Genes: Pgm3 (PTEMEL_R04738, A0A852M6Y5)
  N-acetyl-alpha-D-glucosamine 1-phosphate = N-acetyl-D-glucosamine 6-phosphate [RHEA:23804]

Pathway: UDP-N-acetyl-alpha-D-glucosamine biosynthesis (nucleotide-sugar biosynthesis) in Pteruthius melanotis.
